Organism: Bartonella birtlesii LL-WM9. Proteins placed by automatic annotation (unreviewed entries).

Sub-pathway: alpha-ribazole from 5,6-dimethylbenzimidazole
Step 1 of 2: nicotinate-nucleotide--dimethylbenzimidazole phosphoribosyltransferase (EC 2.4.2.21). Genes: ME7_00683 (J0YQF4)
  5,6-dimethylbenzimidazole + nicotinate beta-D-ribonucleotide = alpha-ribazole 5'-phosphate + nicotinate + H(+) [RHEA:11196]

Pathway: alpha-ribazole biosynthesis (nucleoside biosynthesis) in Bartonella birtlesii LL-WM9.
